A KEGG organism pathway
Organism: Rhodococcus ruber (Prokaryotes > Bacteria > Actinomycetota > Rhodococcus)
Genes are placed on KEGG's reference pathway by orthology. The organism may not use every step.

## Reaction sequence 1
1) beta-D-Glucose 6-phosphate => D-Glucono-1,5-lactone 6-phosphate. beta-D-Glucose 6-phosphate + NADP+ <=> D-Glucono-1,5-lactone 6-phosphate + NADPH + H+ (R02736, EC 1.1.1.363, 1.1.1.49). Catalysed by glucose-6-phosphate 1-dehydrogenase: CS378_03015, zwf (CS378_14965). Alternatively: beta-D-Glucose 6-phosphate + NAD+ <=> D-Glucono-1,5-lactone 6-phosphate + NADH + H+ (R10907, EC 1.1.1.363). Catalysed by glucose-6-phosphate 1-dehydrogenase: CS378_03015, zwf.
2) D-Glucono-1,5-lactone 6-phosphate => 6-Phospho-D-gluconate. D-Glucono-1,5-lactone 6-phosphate + H2O <=> 6-Phospho-D-gluconate (R02035, EC 3.1.1.31). Catalysed by 6-phosphogluconolactonase: pgl (CS378_03005).
3) 6-Phospho-D-gluconate => D-Ribulose 5-phosphate. 6-Phospho-D-gluconate + NADP+ <=> D-Ribulose 5-phosphate + CO2 + NADPH + H+ (R01528, EC 1.1.1.44). Catalysed by 6-phosphogluconate dehydrogenase: CS378_03730. Alternatively: 6-Phospho-D-gluconate + NAD+ <=> D-Ribulose 5-phosphate + CO2 + NADH + H+ (R10221, EC 1.1.1.343). Catalysed by 6-phosphogluconate dehydrogenase: CS378_03730.
4) D-Ribulose 5-phosphate <=> D-Xylulose 5-phosphate (R01529, EC 5.1.3.1). Catalysed by ribulose-phosphate 3-epimerase: rpe (CS378_02915), rpe (CS378_21705).
5) From the product of step 3: D-Ribulose 5-phosphate <=> D-Ribose 5-phosphate. D-Ribose 5-phosphate <=> D-Ribulose 5-phosphate (R01056, EC 5.3.1.6). Catalysed by ribose 5-phosphate isomerase B: CS378_00630.
6) D-Ribose 5-phosphate + D-Xylulose 5-phosphate <=> Sedoheptulose 7-phosphate + D-Glyceraldehyde 3-phosphate. Sedoheptulose 7-phosphate + D-Glyceraldehyde 3-phosphate <=> D-Ribose 5-phosphate + D-Xylulose 5-phosphate (R01641, EC 2.2.1.1). Catalysed by transketolase: CS378_03025.
7) Sedoheptulose 7-phosphate + D-Glyceraldehyde 3-phosphate <=> D-Erythrose 4-phosphate + D-Fructose 6-phosphate (R08575, EC 2.2.1.2). Catalysed by transaldolase: tal (CS378_03020).
8) D-Erythrose 4-phosphate + D-Xylulose 5-phosphate <=> D-Fructose 6-phosphate + D-Glyceraldehyde 3-phosphate. D-Fructose 6-phosphate + D-Glyceraldehyde 3-phosphate <=> D-Erythrose 4-phosphate + D-Xylulose 5-phosphate (R01067, EC 2.2.1.1). Catalysed by transketolase: CS378_03025.
9) D-Fructose 6-phosphate <=> alpha-D-Glucose 6-phosphate. alpha-D-Glucose 6-phosphate <=> D-Fructose 6-phosphate (R13199, EC 5.3.1.9). Catalysed by glucose-6-phosphate isomerase: CS378_21875.
10) alpha-D-Glucose 6-phosphate <=> beta-D-Glucose 6-phosphate (R02739, EC 5.3.1.9). Catalysed by glucose-6-phosphate isomerase: CS378_21875.

## Reaction sequence 2
1) beta-D-Glucose 6-phosphate => D-Glucono-1,5-lactone 6-phosphate. Reaction R02736 (CS378_03015, zwf), as in step 1 of reaction sequence 1.
2) D-Glucono-1,5-lactone 6-phosphate => 6-Phospho-D-gluconate. Reaction R02035 (pgl), as in step 2 of reaction sequence 1.
3) 6-Phospho-D-gluconate => 2-Dehydro-3-deoxy-6-phospho-D-gluconate. 6-Phospho-D-gluconate <=> 2-Dehydro-3-deoxy-6-phospho-D-gluconate + H2O (R02036, EC 4.2.1.12). Catalysed by phosphogluconate dehydratase: CS378_14970.
4) 2-Dehydro-3-deoxy-6-phospho-D-gluconate <=> D-Glyceraldehyde 3-phosphate + Pyruvate (R05605, EC 4.1.2.14). Catalysed by 2-dehydro-3-deoxyphosphogluconate aldolase / (4S)-4-hydroxy-2-oxoglutarate aldolase: CS378_14975.

## Reaction sequence 3 (genes listed for only part of it)
1) D-Ribulose 5-phosphate + Formaldehyde <=> D-arabino-Hex-3-ulose 6-phosphate. Reaction R05338. No gene is listed for this step.
2) D-arabino-Hex-3-ulose 6-phosphate <=> D-Fructose 6-phosphate. Reaction R05339. No gene is listed for this step.
3) D-Fructose 6-phosphate => D-Fructose 1,6-bisphosphate. ATP + D-Fructose 6-phosphate <=> ADP + D-Fructose 1,6-bisphosphate (R00756, EC 2.7.1.11). Catalysed by 6-phosphofructokinase 2: CS378_02905; ATP-dependent phosphofructokinase / diphosphate-dependent phosphofructokinase: CS378_05990.
4) D-Fructose 1,6-bisphosphate <=> D-Glyceraldehyde 3-phosphate. D-Fructose 1,6-bisphosphate <=> Glycerone phosphate + D-Glyceraldehyde 3-phosphate (R01068, EC 4.1.2.13). Catalysed by fructose-bisphosphate aldolase, class II: CS378_09990.

## Further reactions
* D-Ribose 5-phosphate <=> 5-Phospho-alpha-D-ribose 1-diphosphate. ATP + D-Ribose 5-phosphate <=> AMP + 5-Phospho-alpha-D-ribose 1-diphosphate (R01049, EC 2.7.6.1). Catalysed by ribose-phosphate pyrophosphokinase: CS378_22410.
* D-Xylulose 5-phosphate => D-Glyceraldehyde 3-phosphate. D-Xylulose 5-phosphate + Orthophosphate <=> Acetyl phosphate + D-Glyceraldehyde 3-phosphate + H2O (R01621, EC 4.1.2.9). Catalysed by xylulose-5-phosphate/fructose-6-phosphate phosphoketolase: CS378_25085.
* D-Fructose 6-phosphate <=> D-Fructose 1,6-bisphosphate. Diphosphate + D-Fructose 6-phosphate <=> Orthophosphate + D-Fructose 1,6-bisphosphate (R00764, EC 2.7.1.90). Catalysed by ATP-dependent phosphofructokinase / diphosphate-dependent phosphofructokinase: CS378_05990.
* D-Fructose 1,6-bisphosphate => D-Fructose 6-phosphate. D-Fructose 1,6-bisphosphate + H2O <=> D-Fructose 6-phosphate + Orthophosphate (R00762, EC 3.1.3.11). Catalysed by fructose-1,6-bisphosphatase II: glpX (CS378_22825).
* alpha-D-Glucose 6-phosphate <=> beta-D-Fructose 6-phosphate (R02740, EC 5.3.1.9). Catalysed by glucose-6-phosphate isomerase: CS378_21875.
* D-Gluconic acid => 6-Phospho-D-gluconate. ATP + D-Gluconic acid <=> ADP + 6-Phospho-D-gluconate (R01737, EC 2.7.1.12). Catalysed by gluconokinase: CS378_06285.
* alpha-D-Ribose 1-phosphate <=> D-Ribose 5-phosphate (R01057, EC 5.4.2.2). Catalysed by phosphoglucomutase: CS378_06335.
* 2-Deoxy-D-ribose 5-phosphate <=> D-Glyceraldehyde 3-phosphate. 2-Deoxy-D-ribose 5-phosphate <=> D-Glyceraldehyde 3-phosphate + Acetaldehyde (R01066, EC 4.1.2.4). Catalysed by deoxyribose-phosphate aldolase: CS378_08990.

## Compounds on the reference map, across all species
Pyruvate; D-Glucose; D-Fructose 6-phosphate; D-Ribose 5-phosphate; D-Glyceraldehyde 3-phosphate; 5-Phospho-alpha-D-ribose 1-diphosphate; D-Ribose; 3-Phospho-D-glycerate; D-Glucono-1,5-lactone; D-Ribulose 5-phosphate; 2-Dehydro-3-deoxy-D-gluconate; beta-D-Glucose; D-Xylulose 5-phosphate; D-Gluconic acid; D-Glycerate; D-Erythrose 4-phosphate; 6-Phospho-D-gluconate; D-Fructose 1,6-bisphosphate; D-Glyceraldehyde; alpha-D-Ribose 1-phosphate; 2-Phospho-D-glycerate; alpha-D-Glucose 6-phosphate; 2-Deoxy-D-ribose 1-phosphate; 2-Deoxy-D-ribose 5-phosphate; D-Ribose 1,5-bisphosphate; beta-D-Glucose 6-phosphate; D-Ribulose 1,5-bisphosphate; 6-Phospho-2-dehydro-D-gluconate; D-Glucono-1,5-lactone 6-phosphate; Deoxyribose; Sedoheptulose; 2-Amino-2-deoxy-D-gluconate; 2-Dehydro-3-deoxy-6-phospho-D-gluconate; Sedoheptulose 7-phosphate; D-arabino-Hex-3-ulose 6-phosphate; 2-Keto-D-gluconic acid; D-Glucosaminate-6-phosphate

This pathway is Pentose phosphate pathway - Rhodococcus ruber.
KEGG pathway rrz00030
Class: Metabolism > Carbohydrate metabolism

The pentose phosphate pathway is a process of glucose turnover that produces NADPH as reducing equivalents and pentoses as essential parts of nucleotides. There are two different phases in the pathway. One is irreversible oxidative phase in which glucose-6P is converted to ribulose-5P by oxidative decarboxylation, and NADPH is generated. The other is reversible non-oxidative phase in which phosphorylated sugars are interconverted to generate xylulose-5P, ribulose-5P, and ribose-5P. Phosphoribosyl pyrophosphate (PRPP) formed from ribose-5P is an activated compound used in the biosynthesis of histidine and purine/pyrimidine nucleotides. This pathway map also shows the Entner-Doudoroff pathway where 6-P-gluconate is dehydrated and then cleaved into pyruvate and glyceraldehyde-3P.

## Modules complete in this genome
* Pentose phosphate pathway (Pentose phosphate cycle) (M00004)
* PRPP biosynthesis, ribose-5P => PRPP (M00005)
* Pentose phosphate pathway, oxidative phase, glucose-6P => ribulose-5P (M00006)
* Pentose phosphate pathway, non-oxidative phase, fructose-6P => ribose-5P (M00007)
* Entner-Doudoroff pathway, glucose-6P => glyceraldehyde-3P + pyruvate (M00008)

## Related pathways
* Glycolysis / Gluconeogenesis; Pentose and glucuronate interconversions; Galactose metabolism; Purine metabolism; Pyrimidine metabolism; Histidine metabolism; Glyoxylate and dicarboxylate metabolism; Vitamin B6 metabolism
